# Bradi4g34022 targets

Organism: Brachypodium distachyon
Source: PlantRegMap
Method: promoter motif matches that lie in conserved elements or pass the FunTFBS conservation filter

Targets with a functional binding site (FunTFBS) (15):
Bradi1g03686, Bradi1g10230, Bradi1g19860, Bradi1g19870, Bradi1g48220, Bradi2g05460, Bradi2g41000, Bradi2g48540, Bradi3g27360, Bradi3g28350, Bradi3g34250, Bradi3g35580, Bradi4g20600, Bradi4g20986, Bradi5g07146

Targets with a motif in a conserved element (70):
Bradi4g31100 Bradi2g07320 Bradi2g09810 Bradi2g52955 Bradi3g43730 Bradi1g65430 Bradi2g25345 Bradi1g60930 Bradi1g52187 Bradi1g67500 Bradi3g41211 Bradi2g22630 Bradi2g45130 Bradi2g53260 Bradi3g57653 Bradi2g00256 Bradi1g47519 Bradi2g14590 Bradi1g01840 Bradi2g43650 Bradi3g36797 Bradi1g52000 Bradi4g29796 Bradi2g44150 Bradi5g14640
Bradi1g37070 Bradi1g37080 Bradi2g17847 Bradi1g74460 Bradi2g51830 Bradi4g43380 Bradi3g49370 Bradi2g18930 Bradi2g07264 Bradi3g36544 Bradi3g32560 Bradi5g21950 Bradi1g08140 Bradi5g12375 Bradi4g40250 Bradi2g54650 Bradi2g15540 Bradi3g29462 Bradi1g20190 Bradi1g12230 Bradi3g40679 Bradi3g47627 Bradi2g46197 Bradi3g05960 Bradi1g77080
Bradi1g78710 Bradi3g38380 Bradi1g74320 Bradi3g04510 Bradi5g16471 Bradi3g33957 Bradi3g31100 Bradi1g23390 Bradi3g39820 Bradi2g23357 Bradi3g41651 Bradi4g32200 Bradi2g08470 Bradi2g61480 Bradi1g76650 Bradi2g53150 Bradi2g55600 Bradi3g49890 Bradi3g22733 Bradi2g09500
